# Amino acid metabolism > biosynthesis > aspartate family > aspartate-derived amino acids > methionine > salvage pathway > bifunctional methylthioribulose-1-phosphate dehydratase and enolase-phosphatase

Organism: Arabidopsis thaliana
Source: MapMan bin assignment (Mercator4 X4, Ensembl Plants 39)

Genes assigned to this bin (1):
- AT5G53850 (haloacid dehalogenase-like hydrolase family protein)

Identifier: 4.1.2.2.6.4.4
Parent bin: Amino acid metabolism > biosynthesis > aspartate family > aspartate-derived amino acids > methionine > salvage pathway
